Organism: Paenibacillus antri. Proteins placed by automatic annotation (unreviewed entries).

Sub-pathway: phosphatidylglycerol from CDP-diacylglycerol
Step 1 of 2: CDP-diacylglycerol--glycerol-3-phosphate 1-phosphatidyltransferase (EC 2.7.8.5). Genes: pgsA (FE782_09845, A0A5R9GB16)
  a CDP-1,2-diacyl-sn-glycerol + sn-glycerol 3-phosphate = a 1,2-diacyl-sn-glycero-3-phospho-(1'-sn-glycero-3'-phosphate) + CMP + H(+) [RHEA:12593]

Pathway: phosphatidylglycerol biosynthesis (phospholipid metabolism) in Paenibacillus antri.
